Sulfate activation for sulfonation

Organism: Trifolium pratense
Source: Plant Reactome R-TPR-1119529; GO: 3'-phosphoadenosine 5'-phosphosulfate biosynthetic process (GO:0050428)

Inferred computationally, by protein orthology, from the curated rice pathway; names of forms and residue numbers follow that pathway's proteins.

Part of: Inorganic nutrients metabolism

Steps:

Step 1. sulfate+ATP->diphosphate+adenosine 5'-phosphosulfate
Equation: ATP + SO4(2-) -> APS + diphosphate
Location: plastid stroma
Enzyme or catalyst: sulfate adenylyltransferase, sulfate adenylyltransferase (ATP) activity (EC 2.7.7.4)
Where:
  SO4(2-) = sulfate
  APS = 5'-adenylyl sulfate(2-)
  sulfate adenylyltransferase = any of LOC123903074, Tp57577_TGAC_v2_gene15960

Members (2): LOC123903074, Tp57577_TGAC_v2_gene15960